Organism: Pandoraea horticolens. Proteins placed by automatic annotation (unreviewed entries).

Sub-pathway: D-ribose 5-phosphate from D-ribulose 5-phosphate (non-oxidative stage)
Step 1 of 1: ribose-5-phosphate isomerase (EC 5.3.1.6). Genes: rpiA (PHO31112_01276, A0A5E4TDI8)
  aldehydo-D-ribose 5-phosphate = D-ribulose 5-phosphate [RHEA:14657]

Sub-pathway: D-glyceraldehyde 3-phosphate and beta-D-fructose 6-phosphate from D-ribose 5-phosphate and D-xylulose 5-phosphate (non-oxidative stage)
Step 2 of 3: transaldolase (EC 2.2.1.2). Genes: tal (PHO31112_01275, A0A5E4T7A2), tal (PHO31112_03173, A0A5E4WCM4)
  D-sedoheptulose 7-phosphate + D-glyceraldehyde 3-phosphate = D-erythrose 4-phosphate + beta-D-fructose 6-phosphate [RHEA:17053]

Sub-pathway: D-ribulose 5-phosphate from D-glucose 6-phosphate (oxidative stage)
Step 1 of 3: glucose-6-phosphate dehydrogenase (NADP(+)) (EC 1.1.1.49); glucose-6-phosphate dehydrogenase [NAD(P)(+)] (EC 1.1.1.363). Genes: zwf (PHO31112_00708, A0A5E4SEU4)
  D-glucose 6-phosphate + NADP(+) = 6-phospho-D-glucono-1,5-lactone + NADPH + H(+) [RHEA:15841]
Step 2 of 3: 6-phosphogluconolactonase (EC 3.1.1.31). Genes: pgl (PHO31112_00709, A0A5E4SG82)
  6-phospho-D-glucono-1,5-lactone + H2O = 6-phospho-D-gluconate + H(+) [RHEA:12556]

Not placed at a step:
Other members. Genes: PHO31112_03170 (A0A5E4WE19)

Pathway: pentose phosphate pathway (carbohydrate degradation) in Pandoraea horticolens.
